Organism: Geobacillus thermopakistaniensis. Proteins placed by automatic annotation (unreviewed entries).

Member: coproporphyrin ferrochelatase (EC 4.99.1.9). Genes: cpfC (T260_07935, A0A7U9P7A2)
  Fe-coproporphyrin III + 2 H(+) = coproporphyrin III + Fe(2+) [RHEA:49572]

Pathway: protoheme biosynthesis (porphyrin-containing compound metabolism) in Geobacillus thermopakistaniensis.
